L-arginine degradation via ADI pathway in Stackebrandtia albiflava

Class: Amino-acid degradation. Proteins placed by automatic annotation (unreviewed entries).

Sub-pathway: carbamoyl phosphate from L-arginine
Step 1 of 2: arginine deiminase (EC 3.5.3.6). Genes: arcA (LX16_2285, A0A562V0W6), arcA (LX16_2095, A0A562VEQ0)
  L-arginine + H2O = L-citrulline + NH4(+) [RHEA:19597]
